# Nutrient uptake

Organism: Fragaria vesca
Source: MapMan bin assignment (PLAZA 5.0)

Nutrient uptake > nitrogen assimilation (38):
- FvH4_6g27650
- FvH4_6g02140
- FvH4_5g39010
- FvH4_7g26540
- FvH4_4g14190
- FvH4_2g36020
- FvH4_2g24940
- FvH4_4g36850
- FvH4_5g11570
- FvH4_4g27990
- FvH4_5g20340
- FvH4_7g31770
- FvH4_1g30220
- FvH4_5g00150
- FvH4_5g31430
- FvH4_6g51160
- FvH4_6g25460
- FvH4_2g36030
- FvH4_5g24910
- FvH4_1g28120
- FvH4_7g10170
- FvH4_4g25780
- FvH4_3g31210
- FvH4_5g06392
- FvH4_5g17650
- FvH4_2g05960
- FvH4_4g25770
- FvH4_3g32400
- FvH4_5g15720
- FvH4_1g15720
- FvH4_5g33580
- FvH4_1g15760
- FvH4_1g15750
- FvH4_1g15740
- FvH4_3g31240
- FvH4_2g40770
- FvH4_5g06400
- FvH4_6g32960

Nutrient uptake > sulfur assimilation (8):
FvH4_4g23890, FvH4_6g53430, FvH4_2g04460, FvH4_2g38710, FvH4_1g17660, FvH4_3g01900, FvH4_4g01660, FvH4_3g28720

Nutrient uptake > phosphorus assimilation (28):
- FvH4_1g03200
- FvH4_2g15490
- FvH4_2g20730
- FvH4_2g21530
- FvH4_2g21540
- FvH4_2g25590
- FvH4_2g26560
- FvH4_2g29180
- FvH4_3g09200
- FvH4_3g29950
- FvH4_4g03540
- FvH4_4g03550
- FvH4_4g04040
- FvH4_4g15780
- FvH4_4g21230
- FvH4_4g28410
- FvH4_4g30900
- FvH4_4g30930
- FvH4_4g30940
- FvH4_5g25990
- FvH4_6g21121
- FvH4_6g48060
- FvH4_6g48080
- FvH4_7g06890
- FvH4_7g11060
- FvH4_7g11061
- FvH4_7g26190
- FvH4_7g30950

Nutrient uptake > metal homeostasis (54):
- FvH4_2g11650
- FvH4_3g30650
- FvH4_4g16910
- FvH4_4g26990
- FvH4_5g27150
- FvH4_2g15722
- FvH4_7g03950
- FvH4_7g30141
- FvH4_5g10970
- FvH4_6g53820
- FvH4_3g02910
- FvH4_2g15730
- FvH4_3g21720
- FvH4_1g18750
- FvH4_1g25380
- FvH4_5g11860
- FvH4_7g14960
- FvH4_3g15580
- FvH4_7g22390
- FvH4_1g11770
- FvH4_5g15171
- FvH4_2g05240
- FvH4_5g18420
- FvH4_4g08660
- FvH4_6g07450
- FvH4_6g10770
- FvH4_6g12620
- FvH4_3g45310
- FvH4_7g12940
- FvH4_7g05930
- FvH4_3g28870
- FvH4_6g23370
- FvH4_7g01040
- FvH4_4g03420
- FvH4_2g02000
- FvH4_6g12630
- FvH4_2g02340
- FvH4_6g10490
- FvH4_7g32520
- FvH4_7g25100
- FvH4_5g06130
- FvH4_7g30120
- FvH4_6g10700
- FvH4_2g37910
- FvH4_4g09260
- FvH4_4g36810
- FvH4_2g30830
- FvH4_7g05740
- FvH4_1g18740
- FvH4_4g33340
- FvH4_3g37240
- FvH4_3g30660
- FvH4_7g05820
- FvH4_5g27140

Identifier: 25
Child terms with annotated genes: Nutrient uptake > nitrogen assimilation (38); Nutrient uptake > sulfur assimilation (8); Nutrient uptake > phosphorus assimilation (28); Nutrient uptake > metal homeostasis (54)
